Protoheme biosynthesis in [Actinomadura] parvosata subsp. kistnae

Class: Porphyrin-containing compound metabolism. Proteins placed by automatic annotation (unreviewed entries).

Member: coproporphyrinogen III oxidase (coproporphyrin-forming) (EC 1.3.3.15). Genes: BKM31_01160 (A0A1U9ZQT7)
  coproporphyrinogen III + 3 O2 = coproporphyrin III + 3 H2O2 [RHEA:43436]
Member: coproporphyrin ferrochelatase (EC 4.99.1.9). Genes: cpfC (BKM31_00510, A0A1U9ZQH3)
  Fe-coproporphyrin III + 2 H(+) = coproporphyrin III + Fe(2+) [RHEA:49572]
